293424.3 (emmamglass/bacterialvaginosis_interactions): Thiamine metabolism
Organism: uncultured Gardnerella sp.
7 reactions and 5 genes.
The model file names no subsystems; reactions are grouped by the subsystem or pathway that their identifiers have in BiGG, VMH, KEGG or MetaCyc, so a group may be only a fragment of its pathway.
The model names genes by KEGG entries, such as gva:HMPREF0424_1159. These are probably homologs, not this organism's own genes.

- Toxopyrimidine + ATP <=> ADP + H+ + 4-Amino-5-phosphomethyl-2-methylpyrimidine in the cytosol. Hydroxymethylpyrimidine Kinase (Phosphorylating) (EC 2.7.1.49), encoded by gva:HMPREF0424_1159.
- 4-Amino-5-phosphomethyl-2-methylpyrimidine + ATP <=> 4-Amino-2-methyl-5-diphosphomethylpyrimidine + ADP in the cytosol. Hydroxymethylpyrimidine Phosphokinase (EC 2.7.4.7), encoded by gva:HMPREF0424_1159.
- Glycine => Iminoglycine + 2 H+ in the cytosol. glycine oxidase (EC 1.4.3.19), encoded by gva:HMPREF0424_1286.
- 4-Methyl-5--2-hydroxyethyl-thiazole + ATP <=> 4-Methyl-5--2-phosphoethyl-thiazole + ADP + H+ in the cytosol. Hydroxyethylthiazole Kinase (EC 2.7.1.50), encoded by gva:HMPREF0424_1158.
- Thiamine phosphate + H2O => Thiamin + Phosphate + H+ in the cytosol. Rxnqt-4191.D (EC 3.1.3.-, 3.1.3.100, 3.1.3.2), encoded by psuu:Psuf_007680.
- ATP + Thiamin <=> AMP + TPP + H+ in the cytosol. Thiamine Pyrophosphokinase (EC 2.7.6.2), encoded by gva:HMPREF0424_0473.
- TPP + H2O <=> Phosphate + H+ + Thiamine phosphate in the cytosol. Thiamin Diphosphate Phosphohydrolase (EC 3.6.1.15), encoded by psuu:Psuf_007680.